Organism: Colletotrichum gloeosporioides. Proteins placed by automatic annotation (unreviewed entries).

Sub-pathway: lanosterol from farnesyl diphosphate
Step 2 of 3: squalene monooxygenase (EC 1.14.14.17). Genes: GCG54_00001926 (A0A8H4CX38)
  squalene + reduced [NADPH--hemoprotein reductase] + O2 = (S)-2,3-epoxysqualene + oxidized [NADPH--hemoprotein reductase] + H2O + H(+) [RHEA:25282]

Pathway: lanosterol biosynthesis (terpene metabolism) in Colletotrichum gloeosporioides.
